A KEGG organism pathway
Organism: Syntrophomonas wolfei (Prokaryotes > Bacteria > Clostridia > Syntrophomonas)
Projected from a reference pathway through KEGG orthologs, so not all of it need apply to this organism.

## Reactions
  dTDP-glucose => dTDP-4-oxo-6-deoxy-D-glucose. dTDP-glucose <=> dTDP-4-oxo-6-deoxy-D-glucose + H2O (R06513, EC 4.2.1.46). Catalysed by dTDP-glucose 4,6-dehydratase: Swol_0634.
  dTDP-4-dehydro-beta-L-rhamnose => dTDP-L-rhamnose. dTDP-L-rhamnose + NADP+ <=> dTDP-4-dehydro-beta-L-rhamnose + NADPH + H+ (R02777, EC 1.1.1.133). Catalysed by dTDP-4-dehydrorhamnose reductase: Swol_0727.

Name of this pathway: Polyketide sugar unit biosynthesis - Syntrophomonas wolfei
KEGG pathway swo00523
Class: Metabolism > Metabolism of terpenoids and polyketides
